# Coenzyme metabolism > chlorophyll metabolism > chlorophyll biosynthesis > protochlorophyllide oxidoreductase (POR) activities > light-dependent POR

Organism: Beta vulgaris
Source: MapMan bin assignment (PLAZA 5.0)

Genes assigned to this bin (2):
- EL10Ac9g20697
- EL10Ac4g08118

Identifier: 7.13.1.4.1
Parent bin: Coenzyme metabolism > chlorophyll metabolism > chlorophyll biosynthesis > protochlorophyllide oxidoreductase (POR) activities
